Hydrolases: acting on carbon-nitrogen bonds, other than peptide bonds (EC 3.5) in the metabolic network rhea_SHEON of Shewanella oneidensis (strain ATCC 700550 / JCM 31522 / CIP 106686 / LMG 19005 / NCIMB 14063 / MR-1)

- L-glutamine + H2O <=> NH4(+) + L-glutamate [generic compartment 1]. Genes: SO_1141 or SO_3365 or SO_2070 or SO_3441. EC 3.5.1.2, 6.3.4.2, 6.3.5.5
- nicotinamide-nucleotide amidase: nicotinate beta-D-ribonucleotide + NH4(+) <=> beta-nicotinamide D-ribonucleotide + H2O [generic compartment 1]. Genes: SO_0272. EC 3.5.1.42
- N-succinylarginine dihydrolase: N(2)-succinyl-L-ornithine + CO2 + 2 NH4(+) <=> N(2)-succinyl-L-arginine + 2 H(+) + 2 H2O [generic compartment 1]. Genes: SO_2706. EC 3.5.3.23
- succinyl-diaminopimelate desuccinylase: succinate + (2S,6S)-2,6-diaminopimelate <=> N-succinyl-(2S,6S)-2,6-diaminopimelate + H2O [generic compartment 1]. Genes: SO_2471. EC 3.5.1.18
- succinylglutamate desuccinylase: N-succinyl-L-glutamate + H2O <=> succinate + L-glutamate [generic compartment 1]. Genes: SO_2338. EC 3.5.1.96
- phosphoribosyl-AMP cyclohydrolase: 1-(5-phospho-beta-D-ribosyl)-5-[(5-phospho-beta-D-ribosylamino)methylideneamino]imidazole-4-carboxamide <=> 1-(5-phospho-beta-D-ribosyl)-5'-AMP + H2O [generic compartment 1]. Genes: SO_2067. EC 3.5.4.19
- dCTP deaminase: H(+) + dCTP + H2O <=> dUTP + NH4(+) [generic compartment 1]. Genes: SO_2616. EC 3.5.4.13
- protein-glutamine glutaminase: L-glutaminyl-[protein] + H2O <=> L-glutamyl-[protein] + NH4(+) [generic compartment 1]. Genes: SO_3206 or SO_2126 or SO_2327 or SO_2125 or SO_2326. EC 3.5.1.44
- peptide deformylase: N-terminal N-formyl-L-methionyl-[peptide] + H2O <=> N-terminal L-methionyl-[peptide] + formate [generic compartment 1]. Genes: SO_0032 or SO_1062 or SO_2530. EC 3.5.1.88
- N(4)-acetylcytidine amidohydrolase: H(+) + acetate + 2'-deoxycytidine <=> N(4)-acetyl-2'-deoxycytidine + H2O [generic compartment 1]. Genes: SO_1922. EC 3.5.1.135
- N(4)-acetylcytidine amidohydrolase: H(+) + acetate + cytosine <=> N(4)-acetylcytosine + H2O [generic compartment 1]. Genes: SO_1922. EC 3.5.1.135
- IMP cyclohydrolase: IMP + H2O <=> 5-formamido-1-(5-phospho-D-ribosyl)imidazole-4-carboxamide [generic compartment 1]. Genes: SO_0442. EC 3.5.4.10, 2.1.2.3
- methenyltetrahydrofolate cyclohydrolase: (6R)-10-formyltetrahydrofolate + H(+) <=> (6R)-5,10-methenyltetrahydrofolate + H2O [generic compartment 1]. Genes: SO_1792. EC 3.5.4.9
- adenosine deaminase: inosine + NH4(+) <=> adenosine + H(+) + H2O [generic compartment 1]. Genes: SO_4731. EC 3.5.4.4
- imidazolonepropionase: 4-imidazolone-5-propanoate + H2O <=> N-formimidoyl-L-glutamate [generic compartment 1]. Genes: SO_0095. EC 3.5.2.7
- N(4)-acetylcytidine amidohydrolase: cytidine + H(+) + acetate <=> N(4)-acetylcytidine + H2O [generic compartment 1]. Genes: SO_1922. EC 3.5.1.135
- GTP cyclohydrolase II: GTP + 4 H2O <=> 2,5-diamino-6-hydroxy-4-(5-phosphoribosylamino)-pyrimidine + 3 H(+) + formate + 2 phosphate [generic compartment 1]. Genes: SO_2831. EC 3.5.4.25
- GTP cyclohydrolase I: GTP + H2O <=> 7,8-dihydroneopterin 3'-triphosphate + H(+) + formate [generic compartment 1]. Genes: SO_4254. EC 3.5.4.16
- cytidine deaminase: uridine + NH4(+) <=> cytidine + H(+) + H2O [generic compartment 1]. Genes: SO_2791. EC 3.5.4.5
- UDP-3-O-acyl-N-acetylglucosamine deacetylase: a UDP-3-O-[(3R)-3-hydroxyacyl]-N-acetyl-alpha-D-glucosamine + H2O <=> acetate + a UDP-3-O-[(3R)-3-hydroxyacyl]-alpha-D-glucosamine [generic compartment 1]. Genes: SO_4214. EC 3.5.1.108
- agmatine deiminase: N-carbamoylputrescine + NH4(+) <=> agmatine + H2O [generic compartment 1]. Genes: SO_0887. EC 3.5.3.12
- adenosine deaminase: H(+) + 2'-deoxyadenosine + H2O <=> NH4(+) + 2'-deoxyinosine [generic compartment 1]. Genes: SO_4731. EC 3.5.4.4
- cytidine deaminase: H(+) + 2'-deoxycytidine + H2O <=> 2'-deoxyuridine + NH4(+) [generic compartment 1]. Genes: SO_2791. EC 3.5.4.5
- dihydroorotase: (S)-dihydroorotate + H2O <=> N-carbamoyl-L-aspartate + H(+) [generic compartment 1]. Genes: SO_3695. EC 3.5.2.3
